Pentose phosphate pathway in Pararobbsia silviterrae

Class: Carbohydrate degradation. Proteins placed by automatic annotation (unreviewed entries).

Sub-pathway: D-ribose 5-phosphate from D-ribulose 5-phosphate (non-oxidative stage)
Step 1 of 1: ribose-5-phosphate isomerase (EC 5.3.1.6). Genes: rpiA (D7S86_19520, A0A494XRZ5)
  aldehydo-D-ribose 5-phosphate = D-ribulose 5-phosphate [RHEA:14657]

Sub-pathway: D-glyceraldehyde 3-phosphate and beta-D-fructose 6-phosphate from D-ribose 5-phosphate and D-xylulose 5-phosphate (non-oxidative stage)
Step 2 of 3: transaldolase (EC 2.2.1.2). Genes: tal (D7S86_05375, A0A494Y9D1)
  D-sedoheptulose 7-phosphate + D-glyceraldehyde 3-phosphate = D-erythrose 4-phosphate + beta-D-fructose 6-phosphate [RHEA:17053]

Sub-pathway: D-ribulose 5-phosphate from D-glucose 6-phosphate (oxidative stage)
Step 1 of 3: glucose-6-phosphate dehydrogenase (NADP(+)) (EC 1.1.1.49); glucose-6-phosphate dehydrogenase [NAD(P)(+)] (EC 1.1.1.363). Genes: zwf (D7S86_20885, A0A494XG54), zwf (D7S86_19985, A0A494XNR6), zwf (D7S86_04565, A0A494Y947)
  D-glucose 6-phosphate + NADP(+) = 6-phospho-D-glucono-1,5-lactone + NADPH + H(+) [RHEA:15841]
Step 2 of 3: 6-phosphogluconolactonase (EC 3.1.1.31). Genes: pgl (D7S86_04570, A0A494YAJ0)
  6-phospho-D-glucono-1,5-lactone + H2O = 6-phospho-D-gluconate + H(+) [RHEA:12556]

Not placed at a step:
Other members. Genes: gnd (D7S86_19975, A0A494XFZ7)
